Organism: Ruegeria faecimaris. Proteins placed by automatic annotation (unreviewed entries).

Sub-pathway: D-glyceraldehyde 3-phosphate and glycerone phosphate from D-glucose
Step 2 of 4: glucose-6-phosphate isomerase (EC 5.3.1.9). Genes: pgi (SAMN06265380_101440, A0A521AZD6)
  alpha-D-glucose 6-phosphate = beta-D-fructose 6-phosphate [RHEA:11816]

Sub-pathway: D-glyceraldehyde 3-phosphate from glycerone phosphate
Step 1 of 1: triose-phosphate isomerase (EC 5.3.1.1). Genes: tpiA (SAMN06265380_101714, A0A521BBT9)
  D-glyceraldehyde 3-phosphate = dihydroxyacetone phosphate [RHEA:18585]

Sub-pathway: pyruvate from D-glyceraldehyde 3-phosphate
Step 2 of 5: phosphoglycerate kinase (EC 2.7.2.3). Genes: pgk (SAMN06265380_101246, A0A521AP58)
  (2R)-3-phosphoglycerate + ATP = (2R)-3-phospho-glyceroyl phosphate + ADP [RHEA:14801]
Step 3 of 5: phosphoglycerate mutase (2,3-diphosphoglycerate-dependent) (EC 5.4.2.11); phosphoglycerate mutase (2,3-diphosphoglycerate-independent) (EC 5.4.2.12). Genes: gpmI (SAMN06265380_103205, A0A521CS48)
  (2R)-2-phosphoglycerate = (2R)-3-phosphoglycerate [RHEA:15901]
Step 4 of 5: phosphopyruvate hydratase (EC 4.2.1.11). Genes: eno (SAMN06265380_101334, A0A521AUL0)
  (2R)-2-phosphoglycerate = phosphoenolpyruvate + H2O [RHEA:10164]
Step 5 of 5: pyruvate kinase (EC 2.7.1.40). Genes: SAMN06265380_107162 (A0A521DT14)
  pyruvate + ATP = phosphoenolpyruvate + ADP + H(+) [RHEA:18157]

Not placed at a step:
Other members. Genes: SAMN06265380_101649 (A0A521B7Y0)

Pathway: glycolysis (carbohydrate degradation) in Ruegeria faecimaris.
